A KEGG organism pathway
Organism: Streptococcus constellatus subsp. pharyngis C232 (Prokaryotes > Bacteria > Bacilli > Streptococcus)
Genes are placed on KEGG's reference pathway by orthology. The organism may not use every step.

Genes
  ppiA (SCRE_0543): peptidyl-prolyl cis-trans isomerase A (cyclophilin A) [K03767; EC 5.2.1.8]

Name of this pathway: Viral life cycle - HIV-1 - Streptococcus constellatus subsp. pharyngis C232
KEGG pathway scon03250
Class: Genetic Information Processing > Information processing in viruses
